Vesicle trafficking > ER export trafficking > vesicle tethering > TRAPP-I tethering complex > component TRAPPC4/TRS23
Hordeum vulgare, MapMan bin assignment (PLAZA 5.0)

Identifier: 22.1.3.1.4
Parent bin: Vesicle trafficking > ER export trafficking > vesicle tethering > TRAPP-I tethering complex

Genes assigned to this bin (1):
- Horvu_MOREX_5H01G685400
